Pyruvate metabolism - Natronococcus occultus
KEGG pathway nou00620
Organism: Natronococcus occultus (Prokaryotes > Archaea > Methanobacteriota > Natronococcus)
Genes are placed on KEGG's reference pathway by orthology. The organism may not use every step.
Class: Metabolism > Carbohydrate metabolism

Pyruvate oxidation, pyruvate => acetyl-CoA (module M00307, complete in this genome)
1) Pyruvate + Thiamin diphosphate => 2-(alpha-Hydroxyethyl)thiamine diphosphate. Pyruvate + Thiamin diphosphate <=> 2-(alpha-Hydroxyethyl)thiamine diphosphate + CO2 (R00014, EC 1.2.4.1). Catalysed by pyruvate dehydrogenase E1 component subunit alpha: Natoc_0458, Natoc_3846; pyruvate dehydrogenase E1 component subunit beta: Natoc_3845.
2) 2-(alpha-Hydroxyethyl)thiamine diphosphate + Enzyme N6-(lipoyl)lysine <=> [Dihydrolipoyllysine-residue acetyltransferase] S-acetyldihydrolipoyllysine + Thiamin diphosphate (R03270, EC 1.2.4.1). Catalysed by pyruvate dehydrogenase E1 component subunit alpha: Natoc_0458, Natoc_3846; pyruvate dehydrogenase E1 component subunit beta: Natoc_3845.
3) [Dihydrolipoyllysine-residue acetyltransferase] S-acetyldihydrolipoyllysine <=> Acetyl-CoA + Enzyme N6-(dihydrolipoyl)lysine. Acetyl-CoA + Enzyme N6-(dihydrolipoyl)lysine <=> CoA + [Dihydrolipoyllysine-residue acetyltransferase] S-acetyldihydrolipoyllysine (R02569, EC 2.3.1.12). Catalysed by pyruvate dehydrogenase E2 component (dihydrolipoyllysine-residue acetyltransferase): Natoc_3844.
* Alternative to steps 1-3: Pyruvate => Acetyl-CoA. Pyruvate + CoA + NAD+ <=> Acetyl-CoA + CO2 + NADH + H+ (R00209, EC 1.2.1.104). Catalysed by pyruvate dehydrogenase E1 component subunit alpha: Natoc_0458, Natoc_3846; pyruvate dehydrogenase E1 component subunit beta: Natoc_3845; dihydrolipoyl dehydrogenase: Natoc_3843, Natoc_4336; pyruvate dehydrogenase E2 component (dihydrolipoyllysine-residue acetyltransferase): Natoc_3844. Alternatively: 2 Reduced ferredoxin + Acetyl-CoA + CO2 + 2 H+ <=> 2 Oxidized ferredoxin + Pyruvate + CoA (R01196, EC 1.2.7.1, 1.2.7.11). Catalysed by pyruvate ferredoxin oxidoreductase alpha subunit: Natoc_0875; pyruvate ferredoxin oxidoreductase beta subunit: Natoc_0876; 2-oxoglutarate/2-oxoacid ferredoxin oxidoreductase subunit alpha: Natoc_3587; 2-oxoglutarate/2-oxoacid ferredoxin oxidoreductase subunit beta: Natoc_3588.
4) Enzyme N6-(dihydrolipoyl)lysine <=> Enzyme N6-(lipoyl)lysine. Enzyme N6-(dihydrolipoyl)lysine + NAD+ <=> Enzyme N6-(lipoyl)lysine + NADH + H+ (R07618, EC 1.8.1.4). Catalysed by dihydrolipoyl dehydrogenase: Natoc_3843, Natoc_4336.

CAM (Crassulacean acid metabolism), dark (module M00168, complete in this genome)
1) Phosphoenolpyruvate + CO2 => Oxaloacetate. Orthophosphate + Oxaloacetate <=> H2O + Phosphoenolpyruvate + CO2 (R00345, EC 4.1.1.31). Catalysed by phosphoenolpyruvate carboxylase: Natoc_1416.
2) Oxaloacetate <=> (S)-Malate. (S)-Malate + NAD+ <=> Oxaloacetate + NADH + H+ (R00342, EC 1.1.1.37). Catalysed by malate dehydrogenase: Natoc_4026.

Further reactions
* (S)-Malate <=> Pyruvate + CO2. (S)-Malate + NADP+ <=> Pyruvate + CO2 + NADPH + H+ (R00216, EC 1.1.1.40). Catalysed by malate dehydrogenase (oxaloacetate-decarboxylating)(NADP+): Natoc_1392, Natoc_2915, Natoc_4313.
* Pyruvate <=> Phosphoenolpyruvate. ATP + Pyruvate + H2O <=> AMP + Phosphoenolpyruvate + Orthophosphate (R00199, EC 2.7.9.2). Catalysed by pyruvate, water dikinase: Natoc_0609.
* Phosphoenolpyruvate => Pyruvate. ATP + Pyruvate <=> ADP + Phosphoenolpyruvate (R00200, EC 2.7.1.40). Catalysed by pyruvate kinase: Natoc_0614.
* Acetyl phosphate => Acetate. Acetyl phosphate + H2O <=> Acetate + Orthophosphate (R00317, EC 3.6.1.7). Catalysed by acylphosphatase: Natoc_1362.
* Acetate <=> Acetyl-CoA. ATP + Acetate + CoA <=> ADP + Acetyl-CoA + Orthophosphate (R00229, EC 6.2.1.13). Catalysed by acetate---CoA ligase (ADP-forming): Natoc_1593.
* Acetate <=> Acetyl adenylate. ATP + Acetate <=> Diphosphate + Acetyl adenylate (R00316, EC 6.2.1.1). Catalysed by acetyl-CoA synthetase: Natoc_0597, Natoc_1125, Natoc_1127, Natoc_1204, Natoc_1494, Natoc_2052, Natoc_3629.
* Acetyl adenylate <=> Acetyl-CoA. Acetyl adenylate + CoA <=> AMP + Acetyl-CoA (R00236, EC 6.2.1.1). Catalysed by acetyl-CoA synthetase: Natoc_0597, Natoc_1125, Natoc_1127, Natoc_1204, Natoc_1494, Natoc_2052, Natoc_3629.
* Acetyl-CoA => Acetoacetyl-CoA. 2 Acetyl-CoA <=> CoA + Acetoacetyl-CoA (R00238, EC 2.3.1.9). Catalysed by acetyl-CoA C-acetyltransferase: Natoc_0546, Natoc_0758, Natoc_1525, Natoc_2893, Natoc_3210, Natoc_4292.
* Acetyl-CoA => Malonyl-CoA. ATP + Acetyl-CoA + HCO3- <=> ADP + Orthophosphate + Malonyl-CoA (R00742, EC 6.4.1.2). Catalysed by acetyl-CoA/propionyl-CoA/long-chain acyl-CoA carboxylase, biotin carboxylase, biotin carboxyl carrier protein: Natoc_1449.
* Acetyl-CoA => alpha-Isopropylmalate. alpha-Isopropylmalate + CoA <=> Acetyl-CoA + 3-Methyl-2-oxobutanoic acid + H2O (R01213, EC 2.3.3.13). Catalysed by 2-isopropylmalate synthase: Natoc_2727.
* Oxaloacetate <=> Phosphoenolpyruvate. ATP + Oxaloacetate <=> ADP + Phosphoenolpyruvate + CO2 (R00341, EC 4.1.1.49). Catalysed by phosphoenolpyruvate carboxykinase (ATP): Natoc_1650.
* Phosphoenolpyruvate => Pyruvate. Nucleoside triphosphate + Pyruvate <=> NDP + Phosphoenolpyruvate (R02320, EC 2.7.1.40). Catalysed by pyruvate kinase: Natoc_0614.
* (S)-Malate <=> Fumarate. (S)-Malate <=> Fumarate + H2O (R01082, EC 4.2.1.2). Catalysed by fumarate hydratase, class II: Natoc_1705.
* Acetaldehyde <=> Acetate. Acetaldehyde + NAD+ + H2O <=> Acetate + NADH + H+ (R00710, EC 1.2.1.3). Catalysed by aldehyde dehydrogenase (NAD+): Natoc_0759, Natoc_2036, Natoc_3322, Natoc_4346.
* Ethanol <=> Acetaldehyde. Ethanol + NAD+ <=> Acetaldehyde + NADH + H+ (R00754, EC 1.1.1.1). Catalysed by alcohol dehydrogenase: Natoc_2766.
* (R)-S-Lactoylglutathione => (R)-Lactate. (R)-S-Lactoylglutathione + H2O <=> Glutathione + (R)-Lactate (R01736, EC 3.1.2.6). Catalysed by hydroxyacylglutathione hydrolase: Natoc_1776.
* (R)-S-Lactoylglutathione <=> Methylglyoxal. (R)-S-Lactoylglutathione <=> Glutathione + Methylglyoxal (R02530, EC 4.4.1.5). Catalysed by lactoylglutathione lyase: Natoc_1347, Natoc_4309.
* Ethanol <=> Acetaldehyde. Ethanol + 2 Ferricytochrome c <=> 2 Ferrocytochrome c + Acetaldehyde + 2 H+ (R05198, EC 1.1.2.8). Catalysed by alcohol dehydrogenase (cytochrome c): Natoc_1762.

Modules complete in this genome
* CAM (Crassulacean acid metabolism), dark (M00168)
* Pyruvate oxidation, pyruvate => acetyl-CoA (M00307)
